Organism: Prunus mume
Source: PlantRegMap
Method: promoter scan with the factor's binding motif, no further support

Genes with the motif in their promoter (1100):
LOC103337742, LOC103332056, LOC103328657, LOC103332812, LOC103333637, LOC107880431, LOC103342003, LOC107881888, LOC103325713, LOC103328556, LOC103334819, LOC103324134, LOC103331227, LOC103324944, LOC103342846, LOC103318933, LOC103340410, LOC103326277, LOC103342236, LOC103334839, LOC103337744, LOC103344713, LOC103325823, LOC103323248, LOC103340378,
LOC103329167, LOC103322785, LOC103339294, LOC103335109, LOC103324159, LOC103340724, LOC103330772, LOC103337021, LOC103330056, LOC103328824, LOC103322594, LOC103335142, LOC103340784, LOC103334333, LOC103340417, LOC103330628, LOC103319413, LOC103335640, LOC103343676, LOC103329044, LOC103322967, LOC103329979, LOC103321403, LOC103333691, LOC107880323,
LOC103330921, LOC103325734, LOC103326509, LOC103325946, LOC103338290, LOC103333171, LOC103336143, LOC103342019, LOC103329404, LOC103333718, LOC107880083, LOC103342466, LOC103324484, LOC107881250, LOC103344498, LOC103340669, LOC103330581, LOC103342196, LOC103338922, LOC103328216, LOC107881490, LOC103320646, LOC103341033, LOC103339188, LOC103340220,
LOC103340663, LOC103319537, LOC103319012, LOC103320397, LOC103339575, LOC103342912, LOC103335152, LOC107880954, LOC103333856, LOC103328274, LOC103321879, LOC103339526, LOC103344027, LOC103320844, LOC103341746, LOC103337941, LOC103337700, LOC103319171, LOC103329622, LOC107881567, LOC103328897, LOC103335037, LOC103339688, LOC103343931, LOC103320269,
LOC103337379, LOC103321298, LOC103339425, LOC103340474, LOC103323620, LOC103332858, LOC103334623, LOC103327145, LOC103342967, LOC103333771, LOC103330314, LOC103333166, LOC103318942, LOC103328543, LOC103337254, LOC103327861, LOC103339792, LOC103333864, LOC103319898, LOC103320454, LOC103330159, LOC103335460, LOC103320776, LOC103340063, LOC103328996,
LOC103338115, LOC103321255, LOC103336299, LOC103324539, LOC103340986, LOC103339735, LOC103336554, LOC103338752, LOC103320730, LOC103342132, LOC103325948, LOC103344514, LOC103342347, LOC103340897, LOC103320249, LOC103321051, LOC103331573, LOC103333004, LOC103325855, LOC103320605, LOC103326855, LOC103329854, LOC103337071, LOC103326272, LOC107881077,
LOC103323356, LOC103342429, LOC103339726, LOC103322925, LOC103318588, LOC103322767, LOC103338192, LOC103323223, LOC103343372, LOC103338292, LOC103321082, LOC103329629, LOC103341000, LOC103327849, LOC103333768, LOC103320429, LOC103328592, LOC103332093, LOC103335488, LOC103331963, LOC103333103, LOC103339320, LOC103318626, LOC103343749, LOC103323328,
LOC103322511, LOC103336954, LOC103325821, LOC103323011, LOC103321537, LOC103322399, LOC103331806, LOC103335805, LOC103337557, LOC103326521, LOC103334136, LOC103328863, LOC107881337, LOC103335219, LOC103328121, LOC103325023, LOC103324230, LOC103321870, LOC103324049, LOC103341233, LOC103341134, LOC103337032, LOC103327980, LOC103320195, LOC103332250,
LOC103336827, LOC103338523, LOC103340916, LOC103332238, LOC103330172, LOC107881611, LOC103325287, LOC103329642, LOC103341784, LOC103320133, LOC103330954, LOC107881758, LOC103325947, LOC103320784, LOC103336976, LOC103333898, LOC103331741, LOC103344142, LOC103320509, LOC103340402, LOC103341764, LOC103332955, LOC103334071, TRNAK-CUU, LOC103337355,
LOC103339617, LOC107880757, LOC103340450, LOC103329592, LOC103321601, LOC107880093, LOC103340984, LOC103318859, LOC103342326, LOC107881415, LOC103322910, LOC103340769, LOC107881796, LOC103341086, LOC103344685, LOC107881944, LOC103321796, LOC103318533, LOC103332072, LOC103326253, LOC103323261, LOC103322466, LOC103330804, LOC103343099, LOC103320959,
LOC103341747, LOC103330841, LOC103336226, LOC103331820, LOC103337736, LOC103327920, LOC103321021, LOC103336912, LOC103329771, LOC103343592, LOC103324648, LOC103330896, LOC103340334, LOC103343487, LOC103344530, LOC107881452, LOC103336993, LOC103344133, LOC103330005, LOC103340045, LOC103327179, LOC103337135, LOC103329571, TRNAL-UAA, LOC103334187,
LOC103333371, LOC103320369, LOC103332620, LOC103331913, LOC103342969, LOC103328797, LOC103331111, LOC103334337, LOC103321368, LOC103344632, LOC103338524, LOC103330390, LOC103337856, LOC103332213, LOC103320870, LOC103340070, LOC103333571, LOC103324851, LOC103332021, LOC103339436, LOC103330318, LOC103342865, LOC103340832, LOC103344714, LOC103320285,
LOC103343094, LOC103344587, LOC103333482, LOC103336655, LOC103341856, LOC103323960, LOC103319152, LOC103344438, LOC103336642, LOC103341488, LOC103341255, LOC103334042, LOC103330817, LOC103329302, LOC103319340, LOC103325762, LOC103333568, LOC103322933, LOC103320184, LOC103327007, LOC103334026, LOC103318785, LOC103324542, LOC103319042, LOC103334996,
LOC103322481, LOC107880513, LOC103339466, LOC103318767, LOC103320431, LOC103319795, LOC103323251, LOC103329202, LOC103344645, LOC103328847, LOC103323991, LOC103321002, LOC103332843, LOC103340468, LOC103320851, LOC103333868, LOC103326145, LOC103331023, LOC103335094, LOC103333879, LOC103332792, LOC103342444, LOC103329100, LOC103327610, LOC103330907,
LOC107881206, LOC103344256, LOC103329017, LOC103322512, LOC103341560, LOC103340263, LOC103335661, LOC103337534, LOC103321615, LOC103342311, LOC103333397, LOC103331942, LOC103335071, LOC103335295, LOC103329384, LOC103330125, LOC103330759, LOC103332184, LOC103325816, LOC103332145, LOC103321853, LOC103323949, LOC103323183, LOC103344208, LOC103321573,
LOC103327031, LOC103322158, LOC103320107, LOC103334898, LOC103330811, LOC103332993, LOC103334456, LOC103336657, LOC103338686, LOC103342175, LOC103338874, LOC103319973, LOC103332413, LOC103320128, LOC103320391, LOC103333298, LOC103343261, LOC103318751, LOC103331700, LOC103320260, LOC103324103, LOC103332903, LOC103340373, LOC103319607, LOC103327008,
LOC103325090, LOC103324747, LOC103335278, LOC103338301, LOC103324493, LOC103329604, LOC103333235, LOC103326511, LOC103326325, LOC103330707, LOC103341711, LOC107880879, LOC103340841, LOC103338169, LOC103332089, LOC103318723, LOC103344010, LOC103319948, LOC103343050, LOC103334980, LOC103332571, LOC103318776, LOC103326492, LOC103336495, LOC103319355,
LOC103322116, LOC103322387, LOC103332861, LOC103319944, LOC103333790, LOC103328140, LOC103329752, LOC103320346, LOC103322949, LOC103334660, LOC103323289, LOC103320041, LOC107880955, LOC103319566, LOC103341542, LOC103341766, LOC103335884, LOC103334037, LOC103341777, LOC103323133, LOC103343674, LOC103334073, LOC103334894, LOC103321986, LOC103321124,
LOC103332326, LOC103333021, LOC103321418, LOC103336119, LOC103324801, LOC103321069, LOC107881900, LOC103331117, LOC103335816, LOC103340142, LOC103338775, LOC103336180, LOC103328978, LOC103333300, LOC103321347, LOC103324412, LOC103342434, LOC103320527, LOC103336641, LOC103334221, LOC103320877, LOC103322063, LOC103329780, LOC103336640, LOC103333114,
LOC103338433, LOC103328256, LOC103332872, LOC103329641, LOC107881420, LOC103318894, LOC103327078, LOC103337674, LOC103343867, LOC103339776, LOC107880541, LOC103332029, LOC103342507, LOC103344039, LOC103342512, LOC103327229, LOC103322055, LOC103321697, LOC107881564, LOC103323267, LOC103338106, LOC103326338, LOC103322830, LOC103326765, LOC103337637,
LOC103321188, LOC103337754, LOC103332625, LOC103321165, LOC103319716, LOC103337042, LOC103318805, LOC103328509, LOC103335274, LOC103324769, LOC103323269, LOC103335924, LOC103334041, LOC103344590, LOC103342321, LOC103320807, LOC103332965, LOC103330758, LOC103325146, LOC103331999, LOC103319061, LOC103324400, LOC103325041, LOC103327257, LOC103319350,
LOC103332745, LOC103334177, LOC103323303, LOC103337376, LOC103340194, LOC103325311, LOC103342970, LOC103328604, LOC103321152, LOC103323459, LOC103335987, LOC103336053, LOC103318990, LOC103331658, LOC103326077, LOC103322020, LOC103344716, LOC103333127, LOC103342623, LOC103328460, LOC103340007, LOC103332401, LOC103322518, LOC103330643, LOC103324746,
LOC103327666, LOC103333671, LOC103343070, LOC103338512, LOC103336139, LOC103329339, LOC103343647, LOC103334143, LOC103321384, LOC103330164, LOC103340786, LOC103329019, LOC103335408, LOC103332521, LOC103337496, LOC103339763, LOC103341762, LOC103319808, LOC103336432, LOC103330932, LOC103332883, LOC103339312, LOC103320946, LOC103339789, LOC103341596,
LOC103320833, LOC103334858, LOC103335643, LOC103339929, LOC103335461, LOC103323772, LOC107881407, LOC103331183, LOC103338855, LOC103318571, LOC103343788, LOC103342924, LOC103332669, LOC103336576, LOC103324743, LOC103341319, LOC103318752, LOC103340193, LOC103329858, LOC103340287, LOC103320684, LOC103343467, LOC103336317, LOC103325347, LOC107881489,
LOC103327234, LOC103319869, LOC103318558, LOC103342431, LOC103334457, LOC103322416, LOC103332188, LOC103343468, LOC107881104, LOC103335436, LOC103327731, LOC103341383, LOC103332606, LOC103323804, LOC107880302, LOC103330822, LOC103339160, LOC103320174, LOC103329275, LOC103329626, LOC103343074, LOC103329307, LOC103333959, LOC103322327, LOC103328717,
LOC103321439, LOC103332019, LOC103325178, LOC103336270, LOC103320003, LOC103342094, LOC103343870, LOC103335741, LOC103322260, LOC103333651, LOC103344392, LOC103321430, LOC103337069, LOC103323507, LOC103330289, LOC103322423, LOC103333819, LOC103343504, LOC103334182, LOC103323026, LOC103327463, LOC103337167, LOC103334496, LOC103320325, LOC103329745,
LOC103321988, LOC103319189, LOC103325230, LOC103325554, LOC103328120, LOC103339018, LOC103334006, LOC103333150, LOC103329964, LOC103326604, LOC107881323, LOC103320230, LOC103331263, LOC103330218, LOC103318893, LOC103333539, LOC103328481, LOC103335644, LOC103331696, LOC103332033, LOC103318540, LOC103335837, LOC103328442, LOC103333731, LOC103320997,
LOC103334612, LOC103320780, LOC103342439, LOC103328111, LOC103327649, LOC103328134, LOC103327312, LOC103335695, LOC103336374, LOC103320826, LOC103329647, LOC103340477, LOC103332266, LOC103328021, LOC103339595, LOC103344165, LOC103340004, LOC103336583, LOC103324365, LOC103322318, LOC103329340, LOC103340659, LOC103324044, LOC103320792, LOC103327928,
LOC103322323, LOC103334659, TRNAA-AGC, LOC103322572, LOC103332990, LOC103339130, LOC103324257, LOC103326130, LOC103324300, LOC103318753, LOC107882012, LOC103321543, LOC103324730, LOC103320453, LOC103340174, LOC103320182, LOC103343460, LOC103338093, LOC103331443, LOC103341081, LOC103336847, LOC103344577, LOC103340047, LOC103341196, LOC103324438,
LOC103327307, LOC103323001, LOC103337982, LOC103320355, LOC103344526, LOC103330842, LOC103335877, LOC103323158, LOC103340113, LOC103328875, LOC103319619, LOC103325188, LOC103343895, LOC103324863, LOC103326747, LOC103330585, LOC103323813, LOC103322242, LOC103323367, LOC103338424, LOC103322187, LOC103323779, LOC103342570, LOC103326761, LOC103329845,
LOC103329116, LOC103334970, LOC103334150, LOC107880096, LOC103326360, LOC103325883, LOC103329770, LOC103331104, LOC103342251, LOC103343810, LOC103325932, LOC103328000, LOC103341992, LOC103340617, LOC103340192, LOC103330150, LOC103328158, LOC103339376, LOC103342885, LOC103321981, LOC103327395, LOC103332558, LOC103335811, LOC103325971, LOC103338616,
LOC103338098, LOC103325736, LOC103322368, LOC103333923, LOC107880350, LOC103327227, LOC103321509, LOC103320126, LOC103338141, LOC103342958, LOC103327942, LOC103332884, LOC103321560, LOC103339421, LOC103323250, LOC103328581, LOC103332964, LOC103320057, LOC103322362, LOC103340710, LOC107881439, LOC107881841, LOC103322054, LOC103323812, LOC103344654,
LOC103322066, LOC103329740, LOC103340980, LOC103338071, LOC103323243, LOC103332260, LOC103318693, LOC103324823, LOC103327421, LOC103339232, LOC103329630, LOC103334913, LOC103340080, LOC103338046, LOC103338015, LOC103332852, LOC103320936, LOC103320610, LOC103327330, LOC103322188, LOC103327166, LOC103329172, LOC103329153, LOC103323892, LOC103327083,
LOC103321444, LOC103326593, LOC103328486, LOC103324685, LOC103339353, LOC103325558, LOC103321084, LOC103328390, LOC103332481, LOC103342463, LOC103338907, LOC103329439, LOC103342787, LOC103325896, LOC103327113, LOC103334403, LOC103322195, LOC103338253, LOC103321570, LOC103334405, LOC103331813, LOC103329790, LOC103339654, LOC103324060, LOC103339587,
LOC103342936, LOC103320879, LOC103334979, LOC103340034, LOC103331531, LOC103342605, LOC103319847, LOC103321508, LOC103321299, LOC103324106, LOC103322175, LOC103326443, LOC103342053, LOC103324100, LOC103333540, LOC103323705, LOC103329636, LOC103333673, LOC103321132, LOC103331685, LOC103338628, LOC103327807, LOC103342354, LOC103343839, LOC103324895,
LOC103323121, TRNAH-GUG, LOC103325028, LOC103320625, LOC103334512, LOC103332855, LOC103319574, LOC103338102, LOC103339085, LOC103337414, LOC103343750, LOC103319633, LOC103320377, LOC103339773, LOC103325827, LOC103323987, LOC103322659, LOC103329387, LOC103342815, LOC103334571, LOC103326247, LOC103327274, LOC103330646, LOC103341726, LOC107881190,
LOC103342316, LOC103333650, LOC103335093, LOC103324109, LOC103321768, LOC103341024, LOC103343064, LOC103325413, LOC103337156, LOC103319431, LOC103321891, LOC103320535, LOC103329946, LOC103324163, LOC107881078, LOC103339932, LOC103336397, LOC103329628, LOC103326876, LOC103323091, LOC103339893, LOC103337230, LOC103335357, LOC103329020, LOC103333515,
LOC103331553, LOC103343869, LOC103319006, LOC103328461, LOC103326784, LOC103330670, LOC103329521, LOC103339820, LOC103342194, LOC103322386, LOC103329470, LOC103344349, LOC103324554, LOC103335758, LOC103333484, LOC103342819, LOC103341571, LOC103337022, LOC103344035, LOC107881022, LOC103342418, LOC103340460, LOC103334120, LOC103338351, LOC103322973,
LOC103319354, LOC103322137, LOC103323609, LOC103320456, LOC103337113, LOC103333870, LOC103330165, LOC103325296, LOC103336575, LOC103324856, LOC103320427, LOC103322668, LOC103327269, LOC103344174, LOC103342685, LOC103338688, LOC107881706, LOC103333081, LOC103338390, LOC103338485, LOC103324272, LOC103331778, LOC107880962, LOC103338948, LOC103338786,
LOC103327291, LOC103332564, LOC103325676, LOC107881321, LOC103333976, LOC103333275, LOC107880263, LOC103334474, LOC103341313, LOC103338412, LOC103327582, LOC103335317, LOC103322654, LOC103322141, LOC103341669, LOC103332697, LOC103319897, LOC103331957, LOC103323702, LOC107881356, LOC103339561, LOC103332055, LOC103334397, LOC103321662, LOC103338940,
LOC103332560, LOC103326356, LOC103344650, LOC103332118, LOC103326575, LOC103342802, LOC103339125, LOC103336897, LOC103337444, LOC103332397, LOC103325578, LOC103323532, LOC103332283, LOC103342612, LOC103332015, LOC103328300, LOC103340322, LOC103335294, LOC103342181, LOC103342252, LOC103318559, LOC103335508, LOC103324800, LOC103324824, LOC103319785,
LOC103333627, LOC103343807, LOC103326732, LOC103340440, LOC103319625, LOC103325819, LOC103337155, LOC107880523, LOC103326561, LOC103321432, LOC103324476, LOC103332512, LOC103320583, LOC103340137, LOC103320590, LOC103334400, LOC103343116, LOC103342767, LOC103327844, LOC103338056, LOC103321624, LOC103338640, LOC103337180, LOC103325661, LOC103324253,
LOC103329728, LOC103323307, LOC103326969, LOC103328164, LOC103326930, LOC103322101, LOC103324235, LOC103339420, LOC103325997, LOC103319991, LOC103337858, LOC103337140, LOC103327029, LOC103335010, LOC103333665, LOC103330020, LOC103339606, LOC103342419, LOC103343395, LOC103321294, LOC103340740, LOC103344116, LOC103321307, LOC103327275, LOC107881871,
LOC103323918, LOC103328040, LOC103336695, LOC103318724, LOC103324558, LOC103338783, LOC103320754, LOC103329838, LOC103330609, LOC103336232, LOC103344009, LOC103332574, LOC103329632, LOC103338706, LOC103326350, LOC103336915, LOC103328655, LOC103337378, LOC103333140, LOC103334941, LOC103329440, LOC103322223, LOC103333723, LOC103326857, LOC103331995

Regulon: LOC103330929 targets
Product: ABSCISIC ACID-INSENSITIVE 5-like protein 2
